Ascorbate and aldarate metabolism - Paraburkholderia terrae
KEGG pathway pter00053
Organism: Paraburkholderia terrae (Prokaryotes > Bacteria > Betaproteobacteria > Paraburkholderia)
Derived from the reference map by orthology, which does not show that the pathway is active here.
Class: Metabolism > Carbohydrate metabolism

Reactions:
- UDP-glucose => UDP-glucuronate. UDP-glucose + H2O + 2 NAD+ <=> UDP-glucuronate + 2 NADH + 2 H+ (R00286, EC 1.1.1.22). Catalysed by UDPglucose 6-dehydrogenase: C2L65_03975, C2L65_08000, C2L65_21560.
- D-Glucuronate <=> L-Gulonate. L-Gulonate + NADP+ <=> D-Glucuronate + NADPH + H+ (R01481, EC 1.1.1.2). Catalysed by alcohol dehydrogenase (NADP+): C2L65_23745.
- L-Gulonate <=> L-Gulono-1,4-lactone. L-Gulono-1,4-lactone + H2O <=> L-Gulonate (R02933, EC 3.1.1.17). Catalysed by gluconolactonase: C2L65_17575.
- L-Galactose => L-Galactono-1,4-lactone. L-Galactose + NAD+ <=> L-Galactono-1,4-lactone + NADH + H+ (R07675, EC 1.1.1.122). Catalysed by D-threo-aldose 1-dehydrogenase: C2L65_18310, C2L65_18345, C2L65_28930.
- D-Glucuronolactone <=> D-Glucarate. D-Glucuronolactone + NAD+ + 2 H2O <=> D-Glucarate + NADH + H+ (R02957, EC 1.2.1.3). Catalysed by aldehyde dehydrogenase (NAD+): C2L65_02805, C2L65_06625, C2L65_10000, C2L65_11335, C2L65_19500, C2L65_20140, C2L65_20235, C2L65_20560, C2L65_25875, C2L65_32340, C2L65_32430, C2L65_37435.
- D-Glucarate <=> 5-Dehydro-4-deoxy-D-glucarate. D-Glucarate <=> 5-Dehydro-4-deoxy-D-glucarate + H2O (R02752, EC 4.2.1.40). Catalysed by glucarate dehydratase: gudD (C2L65_33890).
- 5-Dehydro-4-deoxy-D-glucarate <=> 2,5-Dioxopentanoate. 5-Dehydro-4-deoxy-D-glucarate <=> 2,5-Dioxopentanoate + H2O + CO2 (R02279, EC 4.2.1.41). Catalysed by 5-dehydro-4-deoxyglucarate dehydratase: kdgD (C2L65_07480), kdgD (C2L65_33885).
- 2,5-Dioxopentanoate <=> 2-Oxoglutarate. 2,5-Dioxopentanoate + NADP+ + H2O <=> 2-Oxoglutarate + NADPH + H+ (R00264, EC 1.2.1.26, 1.2.1.3). Catalysed by aldehyde dehydrogenase (NAD+): C2L65_02805, C2L65_06625, C2L65_10000, C2L65_11335, C2L65_19500, C2L65_20140, C2L65_20235, C2L65_20560, C2L65_25875, C2L65_32340, C2L65_32430, C2L65_37435; 2,5-dioxopentanoate dehydrogenase: C2L65_17570, C2L65_18390, C2L65_19440, C2L65_30145, C2L65_31350, C2L65_33910.
- 5-Dehydro-4-deoxy-D-glucarate <=> 2-Hydroxy-3-oxopropanoate + Pyruvate. 5-Dehydro-4-deoxy-D-glucarate <=> Pyruvate + 2-Hydroxy-3-oxopropanoate (R02754, EC 4.1.2.20). Catalysed by 2-dehydro-3-deoxyglucarate aldolase: C2L65_00215, C2L65_33905.
- 2-Hydroxy-3-oxopropanoate + Pyruvate <=> 2-Dehydro-3-deoxy-D-glucarate (R03277, EC 4.1.2.20). Catalysed by 2-dehydro-3-deoxyglucarate aldolase: C2L65_00215, C2L65_33905.
- D-Glucarate <=> 2-Dehydro-3-deoxy-D-glucarate. D-Glucarate <=> 2-Dehydro-3-deoxy-D-glucarate + H2O (R08056, EC 4.2.1.40). Catalysed by glucarate dehydratase: gudD.
- 2-Dehydro-3-deoxy-L-arabinonate <=> 2,5-Dioxopentanoate. 2-Dehydro-3-deoxy-L-arabinonate <=> 2,5-Dioxopentanoate + H2O (R02278, EC 4.2.1.43). Catalysed by 2-keto-3-deoxy-L-arabinonate dehydratase: C2L65_25020, C2L65_31360.
- D-Galacturonate => D-Galactaro-1,5-lactone. D-Galacturonate + NAD+ <=> D-Galactaro-1,5-lactone + NADH + H+ (R10841, EC 1.1.1.203). Catalysed by uronate dehydrogenase: C2L65_22915, C2L65_38110.
- D-Galactaro-1,5-lactone <=> D-Galactaro-1,4-lactone (R10846, EC 5.4.1.4). Catalysed by D-galactarolactone isomerase: C2L65_10170.
- L-Arabinose <=> L-Arabinono-1,4-lactone. L-Arabinose + NAD+ <=> L-Arabinono-1,4-lactone + NADH + H+ (R01757, EC 1.1.1.376). Catalysed by L-arabinose 1-dehydrogenase: C2L65_29415.
- L-Arabinono-1,4-lactone <=> L-Arabinonate. L-Arabinono-1,4-lactone + H2O <=> L-Arabinonate (R02526, EC 3.1.1.15). Catalysed by L-arabinonolactonase: C2L65_13485.
- L-Arabinonate <=> 2-Dehydro-3-deoxy-L-arabinonate. L-Arabinonate <=> 2-Dehydro-3-deoxy-L-arabinonate + H2O (R02522, EC 4.2.1.25). Catalysed by L-arabonate dehydrase: C2L65_25015, C2L65_29420, C2L65_31345.
- D-Galactarate <=> 5-Dehydro-4-deoxy-D-glucarate. D-Galactarate <=> 5-Dehydro-4-deoxy-D-glucarate + H2O (R05608, EC 4.2.1.42). Catalysed by galactarate dehydratase: garD (C2L65_07485).
- L-Arabinose <=> L-Arabinono-1,4-lactone. L-Arabinose + NADP+ <=> L-Arabinono-1,4-lactone + NADPH + H+ (R10787, EC 1.1.1.376). Catalysed by L-arabinose 1-dehydrogenase: C2L65_29415.

Compounds on the reference map, across all species:
Pyruvate; 2-Oxoglutarate; UDP-glucose; Ascorbate; GDP-mannose; myo-Inositol; UDP-glucuronate; D-Glucuronate; D-Arabinose; D-Xylulose 5-phosphate; L-Arabinose; D-Galacturonate; 2,5-Dioxopentanoate; L-Arabinonate; D-Tagaturonate; UDP-D-galacturonate; 3-Dehydro-L-gulonate; D-Arabinono-1,4-lactone; 5-Dehydro-4-deoxy-D-glucarate; 2-Dehydro-3-deoxy-L-arabinonate; L-Gulonate; D-Glucarate; D-Arabinonate; D-Galactarate; L-Gulono-1,4-lactone; Monodehydroascorbate; L-Ribulose 5-phosphate; L-Arabinono-1,4-lactone; L-Galactono-1,4-lactone; 2-Hydroxy-3-oxopropanoate; Threonate; L-Galactose; GDP-L-galactose; D-Glucuronolactone; beta-D-Glucuronoside; 3-Dehydro-L-threonate; L-xylo-Hexulonolactone; L-Xylulose 5-phosphate; 2-Dehydro-3-deoxy-D-xylonate; 2-Dehydro-3-deoxy-D-glucarate; 1-Phospho-alpha-D-galacturonate; (4R,5S)-4,5,6-Trihydroxy-2,3-dioxohexanoate; D-Glucuronate 1-phosphate; L-Xylonate; L-Lyxonate; Dehydroascorbate; Dehydro-D-arabinono-1,4-lactone; 3-Dehydro-L-gulonate 6-phosphate; L-Gulose; L-Gulose 1-phosphate; GDP-L-gulose; beta-L-Galactose 1-phosphate; L-Galactonate; L-Ascorbate 6-phosphate; D-Galactaro-1,5-lactone; D-Galactaro-1,4-lactone; L-Galactono-1,5-lactone

Related pathways:
- Citrate cycle (TCA cycle); Pentose and glucuronate interconversions; Fructose and mannose metabolism; Amino sugar and nucleotide sugar metabolism; Glyoxylate and dicarboxylate metabolism
